Fatty acid degradation - Cryobacterium arcticum
KEGG pathway cart00071
Organism: Cryobacterium arcticum (Prokaryotes > Bacteria > Actinomycetota > Cryobacterium)
Derived from the reference map by orthology, which does not show that the pathway is active here.
Class: Metabolism > Lipid metabolism

beta-Oxidation (module M00087, partly present):
(1) Palmitoyl-CoA => trans-Hexadec-2-enoyl-CoA. Palmitoyl-CoA + FAD <=> trans-Hexadec-2-enoyl-CoA + FADH2 (R01279, EC 1.3.3.6). Catalysed by acyl-CoA oxidase: PA27867_3184.
(2) trans-Hexadec-2-enoyl-CoA <=> (S)-3-Hydroxyhexadecanoyl-CoA. Reaction R04738. No gene is listed for this step.
(3) (S)-3-Hydroxyhexadecanoyl-CoA <=> 3-Oxopalmitoyl-CoA. Reaction R04737. No gene is listed for this step.
(4) 3-Oxopalmitoyl-CoA <=> Tetradecanoyl-CoA + Acetyl-CoA. Tetradecanoyl-CoA + Acetyl-CoA <=> CoA + 3-Oxopalmitoyl-CoA (R03991, EC 2.3.1.16). Catalysed by acetyl-CoA acyltransferase: PA27867_0539, PA27867_1908.
(5) Tetradecanoyl-CoA => trans-Tetradec-2-enoyl-CoA. Tetradecanoyl-CoA + FAD <=> trans-Tetradec-2-enoyl-CoA + FADH2 (R03990, EC 1.3.3.6). Catalysed by acyl-CoA oxidase: PA27867_3184.
(6) trans-Tetradec-2-enoyl-CoA <=> (S)-3-Hydroxytetradecanoyl-CoA. Reaction R04740. No gene is listed for this step.
(7) (S)-3-Hydroxytetradecanoyl-CoA <=> 3-Oxotetradecanoyl-CoA. Reaction R04739. No gene is listed for this step.
(8) 3-Oxotetradecanoyl-CoA <=> Lauroyl-CoA + Acetyl-CoA. Lauroyl-CoA + Acetyl-CoA <=> CoA + 3-Oxotetradecanoyl-CoA (R03858, EC 2.3.1.16). Catalysed by acetyl-CoA acyltransferase: PA27867_0539, PA27867_1908.
(9) Lauroyl-CoA => 2-trans-Dodecenoyl-CoA. Lauroyl-CoA + FAD <=> 2-trans-Dodecenoyl-CoA + FADH2 (R03857, EC 1.3.3.6). Catalysed by acyl-CoA oxidase: PA27867_3184.
(10) 2-trans-Dodecenoyl-CoA <=> (S)-3-Hydroxydodecanoyl-CoA. Reaction R04170. No gene is listed for this step.
(11) (S)-3-Hydroxydodecanoyl-CoA <=> 3-Oxododecanoyl-CoA. Reaction R04741. No gene is listed for this step.
(12) 3-Oxododecanoyl-CoA <=> Decanoyl-CoA + Acetyl-CoA. Decanoyl-CoA + Acetyl-CoA <=> CoA + 3-Oxododecanoyl-CoA (R04742, EC 2.3.1.16). Catalysed by acetyl-CoA acyltransferase: PA27867_0539, PA27867_1908.
(13) Decanoyl-CoA => trans-Dec-2-enoyl-CoA. Decanoyl-CoA + FAD <=> trans-Dec-2-enoyl-CoA + FADH2 (R04754, EC 1.3.3.6). Catalysed by acyl-CoA oxidase: PA27867_3184.
(14) trans-Dec-2-enoyl-CoA <=> (S)-Hydroxydecanoyl-CoA. Reaction R04744. No gene is listed for this step.
(15) (S)-Hydroxydecanoyl-CoA <=> 3-Oxodecanoyl-CoA. Reaction R04743. No gene is listed for this step.
(16) 3-Oxodecanoyl-CoA <=> Octanoyl-CoA + Acetyl-CoA. Octanoyl-CoA + Acetyl-CoA <=> CoA + 3-Oxodecanoyl-CoA (R03778, EC 2.3.1.16). Catalysed by acetyl-CoA acyltransferase: PA27867_0539, PA27867_1908.
(17) Octanoyl-CoA => trans-Oct-2-enoyl-CoA. Octanoyl-CoA + FAD <=> trans-Oct-2-enoyl-CoA + FADH2 (R03777, EC 1.3.3.6). Catalysed by acyl-CoA oxidase: PA27867_3184.
(18) trans-Oct-2-enoyl-CoA <=> (S)-3-Hydroxyoctanoyl-CoA. Reaction R04746. No gene is listed for this step.
(19) (S)-3-Hydroxyoctanoyl-CoA <=> 3-Oxooctanoyl-CoA. Reaction R04745. No gene is listed for this step.
(20) 3-Oxooctanoyl-CoA <=> Hexanoyl-CoA + Acetyl-CoA. Hexanoyl-CoA + Acetyl-CoA <=> CoA + 3-Oxooctanoyl-CoA (R04747, EC 2.3.1.16). Catalysed by acetyl-CoA acyltransferase: PA27867_0539, PA27867_1908.
(21) Hexanoyl-CoA => trans-Hex-2-enoyl-CoA. Hexanoyl-CoA + FAD <=> trans-Hex-2-enoyl-CoA + FADH2 (R04751, EC 1.3.3.6). Catalysed by acyl-CoA oxidase: PA27867_3184.
(22) trans-Hex-2-enoyl-CoA <=> (S)-Hydroxyhexanoyl-CoA. Reaction R04749. No gene is listed for this step.
(23) (S)-Hydroxyhexanoyl-CoA <=> 3-Oxohexanoyl-CoA. Reaction R04748. No gene is listed for this step.
(24) 3-Oxohexanoyl-CoA <=> Butanoyl-CoA + Acetyl-CoA. Acetyl-CoA + Butanoyl-CoA <=> CoA + 3-Oxohexanoyl-CoA (R01177, EC 2.3.1.16, 2.3.1.9). Catalysed by acetyl-CoA C-acetyltransferase: PA27867_0040, PA27867_1969; acetyl-CoA acyltransferase: PA27867_0539, PA27867_1908.
(25) Butanoyl-CoA => Crotonoyl-CoA. Butanoyl-CoA + FAD <=> FADH2 + Crotonoyl-CoA (R01175, EC 1.3.3.6). Catalysed by acyl-CoA oxidase: PA27867_3184.
(26) Crotonoyl-CoA <=> (S)-3-Hydroxybutanoyl-CoA. Reaction R03026. No gene is listed for this step.
(27) (S)-3-Hydroxybutanoyl-CoA <=> Acetoacetyl-CoA. Reaction R01975. No gene is listed for this step.
(28) Acetoacetyl-CoA <=> Acetyl-CoA. 2 Acetyl-CoA <=> CoA + Acetoacetyl-CoA (R00238, EC 2.3.1.16, 2.3.1.9). Catalysed by acetyl-CoA C-acetyltransferase: PA27867_0040, PA27867_1969; acetyl-CoA acyltransferase: PA27867_0539, PA27867_1908.

Further reactions:
* Hexadecanoic acid <=> Palmitoyl-CoA. ATP + Hexadecanoic acid + CoA <=> AMP + Palmitoyl-CoA + Diphosphate (R01280, EC 6.2.1.3). Catalysed by long-chain-fatty-acid---CoA ligase: PA27867_1340, PA27867_1565, PA27867_3455.
* Glutaryl-CoA => Crotonoyl-CoA. Glutaryl-CoA + FAD <=> FADH2 + Crotonoyl-CoA + CO2 (R02487, EC 1.3.8.6). Catalysed by glutaryl-CoA dehydrogenase: PA27867_0644.
* Primary alcohol <=> Aldehyde. Primary alcohol + NAD+ <=> Aldehyde + NADH + H+ (R00623, EC 1.1.1.1). Catalysed by acetaldehyde dehydrogenase / alcohol dehydrogenase: PA27867_0904; alcohol dehydrogenase, propanol-preferring: PA27867_0117, PA27867_3424.
* Oxidized rubredoxin => Reduced rubredoxin. 2 Reduced rubredoxin + NAD+ + H+ <=> 2 Oxidized rubredoxin + NADH (R02000, EC 1.18.1.3). Catalysed by 3-phenylpropionate/trans-cinnamate dioxygenase ferredoxin reductase component: PA27867_2785.

Modules complete in this genome:
* beta-Oxidation, acyl-CoA synthesis (M00086)
